Isoleucine, leucine, valine biosynthesis in Thiobacillus denitrificans ATCC 25259

Genome GCF_000012745.1 (Betaproteobacteria); 10 of 11 orthologous groups present.

- IlvA, Threonine deaminase (COG1171; EC 4.3.1.19): TBD_RS11855 (WP_011312875.1, 505 aa)
  L-threonine = 2-oxobutanoate + NH4(+)
- IlvB, Acetolactate synthase large subunit (COG0028; EC 2.2.1.6): TBD_RS03350 (WP_011311174.1, 553 aa), TBD_RS09410 (WP_011312388.1, 587 aa), TBD_RS09985 (WP_041433162.1, 570 aa)
  2 pyruvate + H(+) = (2S)-2-acetolactate + CO2
- IlvH, Acetolactate synthase small subunit (COG0440; EC 2.2.1.6): TBD_RS09980 (WP_011312502.1, 165 aa)
  2 pyruvate + H(+) = (2S)-2-acetolactate + CO2
- IlvC, Ketol-acid reductoisomerase (COG0059; EC 1.1.1.86): TBD_RS09975 (WP_011312501.1, 338 aa)
  (1) (2R)-2,3-dihydroxy-3-methylbutanoate + NADP(+) = (2S)-2-acetolactate + NADPH + H(+). (2) (2R,3R)-2,3-dihydroxy-3-methylpentanoate + NADP(+) = (S)-2-ethyl-2-hydroxy-3-oxobutanoate + NADPH + H(+)
- IlvD, Dihydroxyacid dehydratase (COG0129; EC 4.2.1.9): TBD_RS13680 (WP_011313242.1, 925 aa)
  (2R)-2,3-dihydroxy-3-methylbutanoate = 3-methyl-2-oxobutanoate + H2O
- LeuA, Isopropylmalate synthase (COG0119; EC 2.3.3.13): TBD_RS09960 (WP_011312498.1, 511 aa)
  3-methyl-2-oxobutanoate + acetyl-CoA + H2O = (2S)-2-isopropylmalate + CoA + H(+)
- LeuC, 3-isopropylmalate dehydratase large subunit (COG0065; EC 4.2.1.33): TBD_RS09640 (WP_011312434.1, 467 aa)
  (2R,3S)-3-isopropylmalate = (2S)-2-isopropylmalate
- LeuD, 3-isopropylmalate dehydratase small subunit (COG0066; EC 4.2.1.33): TBD_RS09635 (WP_011312433.1, 212 aa)
  (2R,3S)-3-isopropylmalate = (2S)-2-isopropylmalate
- IlvE, Branched-chain amino acid aminotransferase (COG0115; EC 2.6.1.42): TBD_RS01335 (WP_011310780.1, 282 aa), TBD_RS07725 (WP_011312057.1, 268 aa), TBD_RS10715 (WP_011312646.1, 307 aa)
  L-leucine + 2-oxoglutarate = 4-methyl-2-oxopentanoate + L-glutamate
- AspB, Alanine aminotransferase (COG0436; EC 2.6.1.2): TBD_RS03905 (WP_011311280.1, 389 aa), TBD_RS04265 (WP_041432348.1, 414 aa), TBD_RS06130 (WP_011311733.1, 398 aa), TBD_RS07840 (WP_011312081.1, 398 aa)
  L-alanine + 2-oxoglutarate = pyruvate + L-glutamate
Not found in this genome: TyrB (COG1448)
